A KEGG organism pathway
Organism: Thalassospira xiamenensis (Prokaryotes > Bacteria > Alphaproteobacteria > Thalassospira)
Genes are placed on KEGG's reference pathway by orthology. The organism may not use every step.

## Reaction sequence 1
(1) UDP-glucose => UDP-glucuronate. UDP-glucose + H2O + 2 NAD+ <=> UDP-glucuronate + 2 NADH + 2 H+ (R00286, EC 1.1.1.22). Catalysed by UDPglucose 6-dehydrogenase: TH3_12070.
(2) UDP-glucuronate <=> UDP-D-galacturonate (R01385, EC 5.1.3.6). Catalysed by UDP-glucuronate 4-epimerase: TH3_15255.

## Further reactions
  D-Glucuronolactone <=> D-Glucarate. D-Glucuronolactone + NAD+ + 2 H2O <=> D-Glucarate + NADH + H+ (R02957, EC 1.2.1.3). Catalysed by aldehyde dehydrogenase (NAD+): TH3_17320, TH3_10130.
  5-Dehydro-4-deoxy-D-glucarate <=> 2,5-Dioxopentanoate. 5-Dehydro-4-deoxy-D-glucarate <=> 2,5-Dioxopentanoate + H2O + CO2 (R02279, EC 4.2.1.41). Catalysed by 5-dehydro-4-deoxyglucarate dehydratase: TH3_13605.
  2,5-Dioxopentanoate <=> 2-Oxoglutarate. 2,5-Dioxopentanoate + NADP+ + H2O <=> 2-Oxoglutarate + NADPH + H+ (R00264, EC 1.2.1.26, 1.2.1.3). Catalysed by aldehyde dehydrogenase (NAD+): TH3_17320, TH3_10130; 2,5-dioxopentanoate dehydrogenase: TH3_19410, TH3_13700.
  D-Galacturonate => D-Galactaro-1,5-lactone. D-Galacturonate + NAD+ <=> D-Galactaro-1,5-lactone + NADH + H+ (R10841, EC 1.1.1.203). Catalysed by uronate dehydrogenase: TH3_13580.
  L-Arabinonate <=> 2-Dehydro-3-deoxy-L-arabinonate. L-Arabinonate <=> 2-Dehydro-3-deoxy-L-arabinonate + H2O (R02522, EC 4.2.1.25). Catalysed by L-arabonate dehydrase: TH3_12500.

This pathway is Ascorbate and aldarate metabolism - Thalassospira xiamenensis.
KEGG pathway txi00053
Class: Metabolism > Carbohydrate metabolism

## Modules complete in this genome
  UDP-GlcA/GalA biosynthesis, UDP-Glc => UDP-GlcA => UDP-GalA (M00999)
